Solute transport > primary active transport > P-type ATPase superfamily > P2 family > P2A-type calcium cation-transporting ATPase (ECA)
Fragaria vesca, MapMan bin assignment (PLAZA 5.0)

Identifier: 24.1.2.2.1
Parent bin: Solute transport > primary active transport > P-type ATPase superfamily > P2 family

Genes assigned to this bin (4):
- FvH4_3g34570
- FvH4_2g32870
- FvH4_6g14760
- FvH4_7g17100
